Organism: Byssothecium circinans. Proteins placed by automatic annotation (unreviewed entries).

Sub-pathway: L-homoserine from L-aspartate
Step 2 of 3: aspartate-semialdehyde dehydrogenase (EC 1.2.1.11). Genes: CC80DRAFT_490554 (A0A6A5U257)
  L-aspartate 4-semialdehyde + phosphate + NADP(+) = 4-phospho-L-aspartate + NADPH + H(+) [RHEA:24284]
Step 3 of 3: homoserine dehydrogenase (EC 1.1.1.3). Genes: CC80DRAFT_406001 (A0A6A5U795)
  L-homoserine + NADP(+) = L-aspartate 4-semialdehyde + NADPH + H(+) [RHEA:15761]

Not placed at a step:
Other members. Genes: CC80DRAFT_284215 (A0A6A5U886)

Pathway: L-methionine biosynthesis via de novo pathway (amino-acid biosynthesis) in Byssothecium circinans.
